# Fatty acid biosynthesis - Neisseria chenwenguii
KEGG pathway nei00061
Organism: Neisseria chenwenguii (Prokaryotes > Bacteria > Betaproteobacteria > Neisseria)
The steps and any description are KEGG's general ones. This genome's genes are matched to them by orthology.
Class: Metabolism > Lipid metabolism

[Fatty acid biosynthesis, elongation (module M00083, complete in this genome)]
1. Acetyl-[acyl-carrier protein] + Malonyl-[acyl-carrier protein] => Acetoacetyl-[acp]. Acetyl-[acyl-carrier protein] + Malonyl-[acyl-carrier protein] <=> Acetoacetyl-[acp] + CO2 + Acyl-carrier protein (R04355, EC 2.3.1.179, 2.3.1.41). Catalysed by 3-oxoacyl-[acyl-carrier-protein] synthase I: BG910_00335; 3-oxoacyl-[acyl-carrier-protein] synthase II: fabF (BG910_04030), BG910_03490.
2. Acetoacetyl-[acp] <=> (3R)-3-Hydroxybutanoyl-[acyl-carrier protein]. (3R)-3-Hydroxybutanoyl-[acyl-carrier protein] + NADP+ <=> Acetoacetyl-[acp] + NADPH + H+ (R04533, EC 1.1.1.100). Catalysed by 3-oxoacyl-[acyl-carrier protein] reductase: fabG (BG910_04230), BG910_03485.
3. (3R)-3-Hydroxybutanoyl-[acyl-carrier protein] <=> But-2-enoyl-[acyl-carrier protein]. (3R)-3-Hydroxybutanoyl-[acyl-carrier protein] <=> But-2-enoyl-[acyl-carrier protein] + H2O (R04428, EC 4.2.1.59). Catalysed by 3-hydroxyacyl-[acyl-carrier-protein] dehydratase: fabZ (BG910_05270).
4. But-2-enoyl-[acyl-carrier protein] <=> Butyryl-[acp]. Butyryl-[acp] + NAD+ <=> But-2-enoyl-[acyl-carrier protein] + NADH + H+ (R04429, EC 1.3.1.9). Catalysed by enoyl-[acyl-carrier protein] reductase I: BG910_04075; enoyl-[acyl-carrier protein] reductase II: BG910_01775. Alternatively: Butyryl-[acp] + NADP+ <=> But-2-enoyl-[acyl-carrier protein] + NADPH + H+ (R04430, EC 1.3.1.10). Catalysed by enoyl-[acyl-carrier protein] reductase I: BG910_04075.
5. Butyryl-[acp] + Malonyl-[acyl-carrier protein] => 3-Oxohexanoyl-[acp]. Butyryl-[acp] + Malonyl-[acyl-carrier protein] <=> 3-Oxohexanoyl-[acp] + CO2 + Acyl-carrier protein (R04952, EC 2.3.1.179, 2.3.1.41). Catalysed by 3-oxoacyl-[acyl-carrier-protein] synthase I: BG910_00335; 3-oxoacyl-[acyl-carrier-protein] synthase II: fabF, BG910_03490.
6. 3-Oxohexanoyl-[acp] <=> (3R)-3-Hydroxyhexanoyl-[acyl-carrier protein]. (3R)-3-Hydroxyhexanoyl-[acyl-carrier protein] + NADP+ <=> 3-Oxohexanoyl-[acp] + NADPH + H+ (R04953, EC 1.1.1.100). Catalysed by 3-oxoacyl-[acyl-carrier protein] reductase: fabG, BG910_03485.
7. (3R)-3-Hydroxyhexanoyl-[acyl-carrier protein] <=> trans-Hex-2-enoyl-[acp]. (3R)-3-Hydroxyhexanoyl-[acyl-carrier protein] <=> trans-Hex-2-enoyl-[acp] + H2O (R04954, EC 4.2.1.59). Catalysed by 3-hydroxyacyl-[acyl-carrier-protein] dehydratase: fabZ.
8. trans-Hex-2-enoyl-[acp] <=> Hexanoyl-[acp]. Hexanoyl-[acp] + NAD+ <=> trans-Hex-2-enoyl-[acp] + NADH + H+ (R04955, EC 1.3.1.9). Catalysed by enoyl-[acyl-carrier protein] reductase I: BG910_04075; enoyl-[acyl-carrier protein] reductase II: BG910_01775. Alternatively: Hexanoyl-[acp] + NADP+ <=> trans-Hex-2-enoyl-[acp] + NADPH + H+ (R04956, EC 1.3.1.10). Catalysed by enoyl-[acyl-carrier protein] reductase I: BG910_04075.
9. Hexanoyl-[acp] + Malonyl-[acyl-carrier protein] => 3-Oxooctanoyl-[acp]. Hexanoyl-[acp] + Malonyl-[acyl-carrier protein] <=> 3-Oxooctanoyl-[acp] + CO2 + Acyl-carrier protein (R04957, EC 2.3.1.179, 2.3.1.41). Catalysed by 3-oxoacyl-[acyl-carrier-protein] synthase I: BG910_00335; 3-oxoacyl-[acyl-carrier-protein] synthase II: fabF, BG910_03490.
10. 3-Oxooctanoyl-[acp] <=> (3R)-3-Hydroxyoctanoyl-[acyl-carrier protein]. (3R)-3-Hydroxyoctanoyl-[acyl-carrier protein] + NADP+ <=> 3-Oxooctanoyl-[acp] + NADPH + H+ (R04536, EC 1.1.1.100). Catalysed by 3-oxoacyl-[acyl-carrier protein] reductase: fabG, BG910_03485.
11. (3R)-3-Hydroxyoctanoyl-[acyl-carrier protein] <=> trans-Oct-2-enoyl-[acp]. (3R)-3-Hydroxyoctanoyl-[acyl-carrier protein] <=> trans-Oct-2-enoyl-[acp] + H2O (R04537, EC 4.2.1.59). Catalysed by 3-hydroxyacyl-[acyl-carrier-protein] dehydratase: fabZ.
12. trans-Oct-2-enoyl-[acp] <=> Octanoyl-[acp]. Octanoyl-[acp] + NAD+ <=> trans-Oct-2-enoyl-[acp] + NADH + H+ (R04958, EC 1.3.1.9). Catalysed by enoyl-[acyl-carrier protein] reductase I: BG910_04075; enoyl-[acyl-carrier protein] reductase II: BG910_01775. Alternatively: Octanoyl-[acp] + NADP+ <=> trans-Oct-2-enoyl-[acp] + NADPH + H+ (R04959, EC 1.3.1.10). Catalysed by enoyl-[acyl-carrier protein] reductase I: BG910_04075.
13. Octanoyl-[acp] + Malonyl-[acyl-carrier protein] => 3-Oxodecanoyl-[acp]. Octanoyl-[acp] + Malonyl-[acyl-carrier protein] <=> 3-Oxodecanoyl-[acp] + CO2 + Acyl-carrier protein (R04960, EC 2.3.1.179, 2.3.1.41). Catalysed by 3-oxoacyl-[acyl-carrier-protein] synthase I: BG910_00335; 3-oxoacyl-[acyl-carrier-protein] synthase II: fabF, BG910_03490.
14. 3-Oxodecanoyl-[acp] <=> (3R)-3-Hydroxydecanoyl-[acyl-carrier protein]. (3R)-3-Hydroxydecanoyl-[acyl-carrier protein] + NADP+ <=> 3-Oxodecanoyl-[acp] + NADPH (R04534, EC 1.1.1.100). Catalysed by 3-oxoacyl-[acyl-carrier protein] reductase: fabG, BG910_03485.
15. (3R)-3-Hydroxydecanoyl-[acyl-carrier protein] <=> trans-Dec-2-enoyl-[acp]. (3R)-3-Hydroxydecanoyl-[acyl-carrier protein] <=> trans-Dec-2-enoyl-[acp] + H2O (R04535, EC 4.2.1.59). Catalysed by 3-hydroxyacyl-[acyl-carrier-protein] dehydratase: fabZ.
16. trans-Dec-2-enoyl-[acp] <=> Decanoyl-[acp]. Decanoyl-[acp] + NAD+ <=> trans-Dec-2-enoyl-[acp] + NADH + H+ (R04961, EC 1.3.1.9). Catalysed by enoyl-[acyl-carrier protein] reductase I: BG910_04075; enoyl-[acyl-carrier protein] reductase II: BG910_01775. Alternatively: Decanoyl-[acp] + NADP+ <=> trans-Dec-2-enoyl-[acp] + NADPH + H+ (R04962, EC 1.3.1.10). Catalysed by enoyl-[acyl-carrier protein] reductase I: BG910_04075.
17. Decanoyl-[acp] + Malonyl-[acyl-carrier protein] => 3-Oxododecanoyl-[acp]. Decanoyl-[acp] + Malonyl-[acyl-carrier protein] <=> 3-Oxododecanoyl-[acp] + CO2 + Acyl-carrier protein (R04963, EC 2.3.1.179, 2.3.1.41). Catalysed by 3-oxoacyl-[acyl-carrier-protein] synthase I: BG910_00335; 3-oxoacyl-[acyl-carrier-protein] synthase II: fabF, BG910_03490.
18. 3-Oxododecanoyl-[acp] <=> (3R)-3-Hydroxydodecanoyl-[acyl-carrier protein]. (3R)-3-Hydroxydodecanoyl-[acyl-carrier protein] + NADP+ <=> 3-Oxododecanoyl-[acp] + NADPH + H+ (R04964, EC 1.1.1.100). Catalysed by 3-oxoacyl-[acyl-carrier protein] reductase: fabG, BG910_03485.
19. (3R)-3-Hydroxydodecanoyl-[acyl-carrier protein] <=> trans-Dodec-2-enoyl-[acp]. (3R)-3-Hydroxydodecanoyl-[acyl-carrier protein] <=> trans-Dodec-2-enoyl-[acp] + H2O (R04965, EC 4.2.1.59). Catalysed by 3-hydroxyacyl-[acyl-carrier-protein] dehydratase: fabZ.
20. trans-Dodec-2-enoyl-[acp] <=> Dodecanoyl-[acyl-carrier protein]. Dodecanoyl-[acyl-carrier protein] + NAD+ <=> trans-Dodec-2-enoyl-[acp] + NADH + H+ (R04724, EC 1.3.1.9). Catalysed by enoyl-[acyl-carrier protein] reductase I: BG910_04075; enoyl-[acyl-carrier protein] reductase II: BG910_01775. Alternatively: Dodecanoyl-[acyl-carrier protein] + NADP+ <=> trans-Dodec-2-enoyl-[acp] + NADPH + H+ (R04725, EC 1.3.1.10). Catalysed by enoyl-[acyl-carrier protein] reductase I: BG910_04075.
21. Dodecanoyl-[acyl-carrier protein] + Malonyl-[acyl-carrier protein] => 3-Oxotetradecanoyl-[acp]. Dodecanoyl-[acyl-carrier protein] + Malonyl-[acyl-carrier protein] <=> 3-Oxotetradecanoyl-[acp] + CO2 + Acyl-carrier protein (R04726, EC 2.3.1.179, 2.3.1.41). Catalysed by 3-oxoacyl-[acyl-carrier-protein] synthase I: BG910_00335; 3-oxoacyl-[acyl-carrier-protein] synthase II: fabF, BG910_03490.
22. 3-Oxotetradecanoyl-[acp] <=> (3R)-3-Hydroxytetradecanoyl-[acyl-carrier protein]. (3R)-3-Hydroxytetradecanoyl-[acyl-carrier protein] + NADP+ <=> 3-Oxotetradecanoyl-[acp] + NADPH + H+ (R04566, EC 1.1.1.100). Catalysed by 3-oxoacyl-[acyl-carrier protein] reductase: fabG, BG910_03485.
23. (3R)-3-Hydroxytetradecanoyl-[acyl-carrier protein] <=> trans-Tetradec-2-enoyl-[acp]. (3R)-3-Hydroxytetradecanoyl-[acyl-carrier protein] <=> trans-Tetradec-2-enoyl-[acp] + H2O (R04568, EC 4.2.1.59). Catalysed by 3-hydroxyacyl-[acyl-carrier-protein] dehydratase: fabZ.
24. trans-Tetradec-2-enoyl-[acp] <=> Tetradecanoyl-[acp]. Tetradecanoyl-[acp] + NAD+ <=> trans-Tetradec-2-enoyl-[acp] + NADH + H+ (R04966, EC 1.3.1.9). Catalysed by enoyl-[acyl-carrier protein] reductase I: BG910_04075; enoyl-[acyl-carrier protein] reductase II: BG910_01775. Alternatively: Tetradecanoyl-[acp] + NADP+ <=> trans-Tetradec-2-enoyl-[acp] + NADPH + H+ (R04967, EC 1.3.1.10). Catalysed by enoyl-[acyl-carrier protein] reductase I: BG910_04075.
25. Tetradecanoyl-[acp] + Malonyl-[acyl-carrier protein] => 3-Oxohexadecanoyl-[acp]. Tetradecanoyl-[acp] + Malonyl-[acyl-carrier protein] <=> 3-Oxohexadecanoyl-[acp] + CO2 + Acyl-carrier protein (R04968, EC 2.3.1.179, 2.3.1.41). Catalysed by 3-oxoacyl-[acyl-carrier-protein] synthase I: BG910_00335; 3-oxoacyl-[acyl-carrier-protein] synthase II: fabF, BG910_03490.
26. 3-Oxohexadecanoyl-[acp] <=> (3R)-3-Hydroxypalmitoyl-[acyl-carrier protein]. (3R)-3-Hydroxypalmitoyl-[acyl-carrier protein] + NADP+ <=> 3-Oxohexadecanoyl-[acp] + NADPH + H+ (R04543, EC 1.1.1.100). Catalysed by 3-oxoacyl-[acyl-carrier protein] reductase: fabG, BG910_03485.
27. (3R)-3-Hydroxypalmitoyl-[acyl-carrier protein] <=> trans-Hexadec-2-enoyl-[acp]. (3R)-3-Hydroxypalmitoyl-[acyl-carrier protein] <=> trans-Hexadec-2-enoyl-[acp] + H2O (R04544, EC 4.2.1.59). Catalysed by 3-hydroxyacyl-[acyl-carrier-protein] dehydratase: fabZ.
28. trans-Hexadec-2-enoyl-[acp] <=> Hexadecanoyl-[acp]. Hexadecanoyl-[acp] + NAD+ <=> trans-Hexadec-2-enoyl-[acp] + NADH + H+ (R04969, EC 1.3.1.9). Catalysed by enoyl-[acyl-carrier protein] reductase I: BG910_04075; enoyl-[acyl-carrier protein] reductase II: BG910_01775. Alternatively: Hexadecanoyl-[acp] + NADP+ <=> trans-Hexadec-2-enoyl-[acp] + NADPH + H+ (R04970, EC 1.3.1.10). Catalysed by enoyl-[acyl-carrier protein] reductase I: BG910_04075.

[Fatty acid biosynthesis, initiation (module M00082, complete in this genome)]
1. Acetyl-CoA <=> Malonyl-CoA. ATP + Acetyl-CoA + HCO3- <=> ADP + Orthophosphate + Malonyl-CoA (R00742, EC 6.4.1.2). Catalysed by acetyl-CoA carboxylase, biotin carboxylase subunit: accC (BG910_03260); acetyl-CoA carboxylase carboxyl transferase subunit alpha: BG910_11655; acetyl-CoA carboxylase carboxyl transferase subunit beta: BG910_02260; acetyl-CoA carboxylase biotin carboxyl carrier protein: accB (BG910_03255).
2. Malonyl-CoA => Malonyl-[acyl-carrier protein]. Malonyl-CoA + Acyl-carrier protein <=> CoA + Malonyl-[acyl-carrier protein] (R01626, EC 2.3.1.39). Catalysed by [acyl-carrier-protein] S-malonyltransferase: fabD (BG910_04210).
3. From the substrate of step 1: Acetyl-CoA => Acetyl-[acyl-carrier protein]. Reaction R01624. No gene is listed for this step.
4. Acetyl-[acyl-carrier protein] + Malonyl-[acyl-carrier protein] => Acetoacetyl-[acp]. Reaction R04355 (BG910_00335, fabF, BG910_03490), as in step 1 of module M00083.
Alternative to steps 3-4: Acetyl-CoA + Malonyl-[acyl-carrier protein] => Acetoacetyl-[acp]. Acetyl-CoA + Malonyl-[acyl-carrier protein] <=> Acetoacetyl-[acp] + CoA + CO2 (R10707, EC 2.3.1.180). Catalysed by 3-oxoacyl-[acyl-carrier-protein] synthase III: BG910_04200.

[Further reactions]
Hexadecanoic acid => Palmitoyl-CoA. ATP + Hexadecanoic acid + CoA <=> AMP + Palmitoyl-CoA + Diphosphate (R01280, EC 6.2.1.3). Catalysed by long-chain-fatty-acid---CoA ligase: BG910_10300.
Acyl-[acyl-carrier protein] + Malonyl-[acyl-carrier protein] => 3-Oxoacyl-[acyl-carrier protein]. Acyl-[acyl-carrier protein] + Malonyl-[acyl-carrier protein] <=> 3-Oxoacyl-[acyl-carrier protein] + CO2 + Acyl-carrier protein (R02768, EC 2.3.1.179, 2.3.1.41). Catalysed by 3-oxoacyl-[acyl-carrier-protein] synthase I: BG910_00335; 3-oxoacyl-[acyl-carrier-protein] synthase II: fabF, BG910_03490.
3-Oxoacyl-[acyl-carrier protein] <=> (3R)-3-Hydroxyacyl-[acyl-carrier protein]. (3R)-3-Hydroxyacyl-[acyl-carrier protein] + NADP+ <=> 3-Oxoacyl-[acyl-carrier protein] + NADPH + H+ (R02767, EC 1.1.1.100). Catalysed by 3-oxoacyl-[acyl-carrier protein] reductase: fabG, BG910_03485.
(3R)-3-Hydroxyacyl-[acyl-carrier protein] <=> trans-2,3-Dehydroacyl-[acyl-carrier protein]. (3R)-3-Hydroxyacyl-[acyl-carrier protein] <=> trans-2,3-Dehydroacyl-[acyl-carrier protein] + H2O (R10208, EC 4.2.1.59). Catalysed by 3-hydroxyacyl-[acyl-carrier-protein] dehydratase: fabZ.
trans-2,3-Dehydroacyl-[acyl-carrier protein] <=> Acyl-[acyl-carrier protein]. Acyl-[acyl-carrier protein] + NAD+ <=> trans-2,3-Dehydroacyl-[acyl-carrier protein] + NADH + H+ (R01403, EC 1.3.1.9). Catalysed by enoyl-[acyl-carrier protein] reductase I: BG910_04075; enoyl-[acyl-carrier protein] reductase II: BG910_01775.
trans-2,3-Dehydroacyl-[acyl-carrier protein] <=> Acyl-[acyl-carrier protein]. Acyl-[acyl-carrier protein] + NADP+ <=> trans-2,3-Dehydroacyl-[acyl-carrier protein] + NADPH + H+ (R01404, EC 1.3.1.10). Catalysed by enoyl-[acyl-carrier protein] reductase I: BG910_04075.
Hexadecanoyl-[acp] + Malonyl-[acyl-carrier protein] => 3-Oxostearoyl-[acp]. Hexadecanoyl-[acp] + Malonyl-[acyl-carrier protein] <=> 3-Oxostearoyl-[acp] + Acyl-carrier protein + CO2 (R07762, EC 2.3.1.179, 2.3.1.41). Catalysed by 3-oxoacyl-[acyl-carrier-protein] synthase I: BG910_00335; 3-oxoacyl-[acyl-carrier-protein] synthase II: fabF, BG910_03490.
3-Oxostearoyl-[acp] <=> (3R)-3-Hydroxyoctadecanoyl-[acyl-carrier protein]. 3-Oxostearoyl-[acp] + NADPH + H+ <=> (3R)-3-Hydroxyoctadecanoyl-[acyl-carrier protein] + NADP+ (R07763, EC 1.1.1.100). Catalysed by 3-oxoacyl-[acyl-carrier protein] reductase: fabG, BG910_03485.
(3R)-3-Hydroxyoctadecanoyl-[acyl-carrier protein] <=> (2E)-Octadecenoyl-[acp]. (3R)-3-Hydroxyoctadecanoyl-[acyl-carrier protein] <=> (2E)-Octadecenoyl-[acp] + H2O (R07764, EC 2.3.1.-, 4.2.1.-). Catalysed by 3-hydroxyacyl-[acyl-carrier-protein] dehydratase: fabZ.
(2E)-Octadecenoyl-[acp] <=> Octadecanoyl-[acyl-carrier protein]. (2E)-Octadecenoyl-[acp] + NADH + H+ <=> Octadecanoyl-[acyl-carrier protein] + NAD+ (R07765, EC 1.3.1.9). Catalysed by enoyl-[acyl-carrier protein] reductase I: BG910_04075; enoyl-[acyl-carrier protein] reductase II: BG910_01775.
Long-chain fatty acid => Long-chain acyl-CoA. ATP + Long-chain fatty acid + CoA <=> AMP + Diphosphate + Long-chain acyl-CoA (R00390, EC 6.2.1.3). Catalysed by long-chain-fatty-acid---CoA ligase: BG910_10300.

[Other genes on the map]
BG910_04035: acyl carrier protein [K02078]
BG910_03465: acyl carrier protein [K02078]
BG910_03460: acyl carrier protein [K02078]

[Modules complete in this genome]
beta-Oxidation, acyl-CoA synthesis (M00086)
Fatty acid biosynthesis, initiation (M00082)
Fatty acid biosynthesis, elongation (M00083)
